Tyrosine metabolism in unclassified Clostridiales 5 (metagenomic species pangenome msp_0303)
Subsystem of Gut microbiome atlas model msp_0303, a genome-scale metabolic model of unclassified Clostridiales 5 (metagenomic species pangenome msp_0303). It holds 4 reactions.
The model file names no subsystems; reactions are grouped by the subsystem or pathway that their identifiers have in BiGG, VMH, KEGG or MetaCyc, so a group may be only a fragment of its pathway.

1. 3-Fumarylpyruvate acylhydrolase (rxn00801), EC 3.7.1.5
   H2O + 3-Fumarylpyruvate => Pyruvate + H+ + Fumarate  (cytosol)

2. rxn01203, EC 4.1.2.-
   2,4-Dihydroxyhept-2-enedioate => Pyruvate + 4-Oxobutanoate  (cytosol)

3. 4-Hydroxyphenylacetate:CoA ligase (AMP-forming) (rxn01946), EC 6.2.1.30, 6.2.1.-
   ATP + CoA + H+ + 4-Hydroxyphenylacetate => PPi + AMP + 4-Hydroxyphenylacetyl-CoA  (cytosol)

4. 3,4-Dihydroxyphenylethyleneglycol:NAD+ oxidoreductase (rxn03333), EC 1.1.1.1
   NADH + H+ + 3,4-Dihydroxymandelaldehyde => NAD + 3,4-Dihydroxyphenylethyleneglycol  (cytosol)